# Biosynthesis of various siderophores - Thermoactinomyces vulgaris
KEGG pathway tvu00975
Organism: Thermoactinomyces vulgaris (Prokaryotes > Bacteria > Bacilli > Thermoactinomyces)
Projected from a reference pathway through KEGG orthologs, so not all of it need apply to this organism.
Class: Metabolism > Biosynthesis of other secondary metabolites

Reactions:
Links L-Aspartate 4-semialdehyde and L-2,4-Diaminobutanoate. L-Glutamate + L-Aspartate 4-semialdehyde <=> 2-Oxoglutarate + L-2,4-Diaminobutanoate (R06977, EC 2.6.1.76). Catalysed by diaminobutyrate-2-oxoglutarate transaminase: AB849_001445.
Links L-2,4-Diaminobutanoate and 1,3-Diaminopropane. L-2,4-Diaminobutanoate <=> 1,3-Diaminopropane + CO2 (R07650, EC 4.1.1.86). Catalysed by L-2,4-diaminobutyrate decarboxylase: AB849_001440.
Cadaverine + FADH2 + Oxygen <=> N-Hydroxycadaverine + FAD + H2O (R13598, EC 1.14.13.-). Catalysed by putrescine/cadaverine/1,3-diaminopropane N-hydroxylase: AB849_001425.
